# zoledronate pharmacodynamics pathway

Organism: Rattus rattus
Source: Rat Genome Database Pathway Ontology annotations
Evidence codes: ISO sequence orthology

The pathway of zoledronate-target interaction and of the biochemical or physiological responses to drug. Zoledronate is a nitrogenous bisphosphonate drug used to treat bone diseases. Genetic variations can cause differences in the response of the organism to the drug.

Genes annotated directly: ISO from SMPDB (21):
Lipa, Hmgcr, Fdps, Lss, LOC116904123, Tm7sf2, Mvd, Mvk, Pmvk, Fdft1, Dhcr24, Ggps1, Msmo1, Sqle, Idi1, Soat1, Sc5d, Hsd17b7, Ebp, Nsdhl, Hmgcs1

Identifier: PW:0002270
Parent terms: is a zoledronate drug pathway
